Organism: Chryseobacterium piscicola. Proteins placed by automatic annotation (unreviewed entries).

Member: phosphatidylglycerol--prolipoprotein diacylglyceryl transferase (EC 2.5.1.145). Genes: lgt (B0A70_02615, A0A2S7KJ87)
  L-cysteinyl-[prolipoprotein] + a 1,2-diacyl-sn-glycero-3-phospho-(1'-sn-glycerol) = an S-1,2-diacyl-sn-glyceryl-L-cysteinyl-[prolipoprotein] + sn-glycerol 1-phosphate + H(+) [RHEA:56712]

Pathway: lipoprotein biosynthesis (diacylglyceryl transfer) (protein modification) in Chryseobacterium piscicola.
